LYG2
Organism: Homo sapiens
Evidence: text mining, prediction, high-throughput screens or automatic expansion of pathway diagrams; not curated as such by hand
Identifier: Q86SG7
Protein name: Lysozyme g-like protein 2

Text-mined or predicted regulation:
1. Transcription factors without a cited paper, each regulates transcription of LYG2: CEBPA, CTCF [PAZAR, DoRothEA confidence D]

Intercellular roles and location: ecm, extracellular, secreted